# Protein modification > phosphorylation > CAMK protein kinase superfamily > SNF1-related SnRK1 kinase complex > regulatory subunit gamma

Organism: Pisum sativum
Source: MapMan bin assignment (PLAZA 5.0)

Genes assigned to this bin (7):
- Psat0s3911g0120
- Psat1g002200
- Psat2g132640
- Psat2g120160
- Psat5g004120
- Psat4g106720
- Psat4g058440

Identifier: 18.4.5.1.3
Parent bin: Protein modification > phosphorylation > CAMK protein kinase superfamily > SNF1-related SnRK1 kinase complex
